Organism: Mus musculus (translated from human by orthology)
Evidence: text mining, prediction, high-throughput screens or automatic expansion of pathway diagrams; not curated as such by hand

Text-mined or predicted regulation:
1. Nfat5 (Nuclear factor of activated T-cells 5) induces transcription of [this gene product] [ExTRI, GEREDB; PMID 19147493]
2. Nfatc1 represses transcription of [this gene product] [GEREDB; PMID 19147493]
3. Nfatc3 represses transcription of [this gene product] [ExTRI, GEREDB; PMID 19147493]
4. Nfatc4 (Nuclear factor of activated T-cells, cytoplasmic 4) represses transcription of [this gene product] [ExTRI, GEREDB; PMID 19147493]
5. Sp1 induces transcription of [this gene product] [ExTRI; PMID 16807373]
6. Tp53 (Cellular tumor antigen p53) induces transcription of [this gene product] [ExTRI; PMID 16807373]
7. Transcription factors without a cited paper, each regulates transcription of [this gene product]: Cebpa, Egr1, Mitf, Tfap2c [PAZAR, DoRothEA confidence D]; E2f4 [ARACNe-GTEx, PAZAR, DoRothEA confidence D]; Ebf1, Elk4, Gabpa, Mxi1, Myc [ENCODE-proximal]

Target: B3gat3
Identifier: P58158
Protein name: Galactosylgalactosylxylosylprotein 3-beta-glucuronosyltransferase 3